L-threonine degradation via oxydo-reductase pathway in Photorhabdus khanii NC19

Class: Amino-acid degradation. Proteins placed by automatic annotation (unreviewed entries).

Sub-pathway: glycine from L-threonine
Step 1 of 2: L-threonine 3-dehydrogenase (EC 1.1.1.103). Genes: tdh (PTE_01974, W3V7F2)
  L-threonine + NAD(+) = (2S)-2-amino-3-oxobutanoate + NADH + H(+) [RHEA:13161]
Step 2 of 2: glycine C-acetyltransferase (EC 2.3.1.29). Genes: kbl (PTE_01973, W3V9R3)
  glycine + acetyl-CoA = (2S)-2-amino-3-oxobutanoate + CoA [RHEA:20736]
